Predicted complex MAPK11-MAPKAPK2-MAPKAPK3-PHF3
Organism: Homo sapiens
Complex Portal accession: CPX-13379

Components:
MAPKAPK2 (MAP kinase-activated protein kinase 2, UniProt P49137)
MAPK11 (Mitogen-activated protein kinase 11, UniProt Q15759)
MAPKAPK3 (MAP kinase-activated protein kinase 3, UniProt Q16644)
PHF3 (PHD finger protein 3, UniProt Q92576)

hu.MAP: huMAP3_08407.1
Evidence: machine learning method evidence used in automatic assertion (ECO:0008004)